Pathway: Sulfur relay system - Blautia wexlerae
KEGG pathway bwx04122
Organism: Blautia wexlerae (Prokaryotes > Bacteria > Clostridia > Blautia)
The steps and any description are KEGG's general ones. This genome's genes are matched to them by orthology.
Class: Genetic Information Processing > Folding, sorting and degradation

[Interactions and regulation (reference wiring, genes placed by orthology)]
- nifS/NQ550_14795 [iscS] activates NQ550_18005 [tusA].
- nifS/NQ550_14795 [iscS] activates thiI.

[Genes]
- nifS (NQ550_14170): cysteine desulfurase NifS [K04487; EC 2.8.1.7]
- NQ550_14795: cysteine desulfurase [K04487; EC 2.8.1.7]
- NQ550_18005: sulfurtransferase TusA family protein [K04085; EC 2.8.1.-]
- mnmA (NQ550_17200): tRNA 2-thiouridine(34) synthase MnmA [K00566; EC 2.8.1.13]
- moaA (NQ550_02565): GTP 3',8-cyclase MoaA [K03639; EC 4.1.99.22]
- moaC (NQ550_21010): cyclic pyranopterin monophosphate synthase MoaC [K03637; EC 4.6.1.17]
- NQ550_21005: MogA/MoaB family molybdenum cofactor biosynthesis protein [K03831; EC 2.7.7.75]
- thiI (NQ550_14790): tRNA 4-thiouridine(8) synthase ThiI [K03151; EC 2.8.1.4]
- thiS (NQ550_01130): sulfur carrier protein ThiS [K03154]
- thiS (NQ550_19325): sulfur carrier protein ThiS [K03154]
